Organism: Capnocytophaga felis. Proteins placed by automatic annotation (unreviewed entries).

Sub-pathway: pyridoxine 5'-phosphate from D-erythrose 4-phosphate
Step 3 of 5: phosphoserine transaminase (EC 2.6.1.52). Genes: serC (RCZ01_03130, A0A5M4B5X0)
  4-(phosphooxy)-L-threonine + 2-oxoglutarate = (R)-3-hydroxy-2-oxo-4-phosphooxybutanoate + L-glutamate [RHEA:16573]
  O-phospho-L-serine + 2-oxoglutarate = 3-phosphooxypyruvate + L-glutamate [RHEA:14329]
Step 5 of 5: pyridoxine 5'-phosphate synthase (EC 2.6.99.2). Genes: pdxJ (RCZ01_14110, A0A5M4B933)
  3-amino-2-oxopropyl phosphate + 1-deoxy-D-xylulose 5-phosphate = pyridoxine 5'-phosphate + phosphate + 2 H2O + H(+) [RHEA:15265]

Pathway: pyridoxine 5'-phosphate biosynthesis (cofactor biosynthesis) in Capnocytophaga felis.
